One subsystem of EMBL GEMs Aureimonas jatrophae L7 484 KACC 16230 DSM 25025, a genome-scale metabolic model of Aureimonas jatrophae L7 484 KACC 16230 DSM 25025: 15 reactions and 12 genes.
The model file names no subsystems; reactions are grouped by the subsystem or pathway that their identifiers have in BiGG, VMH, KEGG or MetaCyc, so a group may be only a fragment of its pathway.

1. Acetolactate synthase, EC 2.2.1.6
   H+ + 2 Pyruvate => (S)-2-Acetolactate + CO2  (cytosol)
   Genes: WP_090672225.1 and WP_090672705.1

2. Ketol-acid reductoisomerase (2,3-dihydroxy-3-methylbutanoate), EC 1.1.1.86
   (R)-2,3-Dihydroxy-3-methylbutanoate + Nicotinamide adenine dinucleotide phosphate <=> (S)-2-Acetolactate + H+ + Nicotinamide adenine dinucleotide phosphate - reduced  (cytosol)
   Genes: WP_090672237.1

3. Dihydroxy-acid dehydratase (2,3-dihydroxy-3-methylbutanoate), EC 4.2.1.9
   (R)-2,3-Dihydroxy-3-methylbutanoate => 3-Methyl-2-oxobutanoate + H2O  (cytosol)
   Genes: WP_090668506.1 or WP_090675755.1

4. 2-isopropylmalate synthase, EC 2.3.3.13
   3-Methyl-2-oxobutanoate + Acetyl-CoA + H2O => 3-Carboxy-3-hydroxy-4-methylpentanoate + Coenzyme A + H+  (cytosol)
   Genes: WP_090671306.1

5. 2-isopropylmalate hydratase, EC 4.2.1.33
   2-Isopropylmaleate + H2O <=> 3-Carboxy-3-hydroxy-4-methylpentanoate  (cytosol)
   Genes: WP_090667260.1 or (WP_090667260.1 and WP_090675675.1)

6. Valine transaminase, EC 2.6.1.6
   2-Oxoglutarate + L-Valine <=> 3-Methyl-2-oxobutanoate + L-Glutamate  (cytosol)
   Genes: WP_090674813.1 or WP_090676205.1

7. Isoleucine transaminase, EC 2.6.1.42
   2-Oxoglutarate + L-Isoleucine <=> (S)-3-Methyl-2-oxopentanoate + L-Glutamate  (cytosol)
   Genes: WP_090674813.1 or WP_090676205.1

8. Leucine transaminase (irreversible), EC 2.6.1.67
   4-Methyl-2-oxopentanoate + L-Glutamate => 2-Oxoglutarate + L-Leucine  (cytosol)
   Genes: WP_090674813.1 or WP_090676205.1

9. 3-isopropylmalate dehydrogenase, EC 1.1.1.85
   3-Carboxy-2-hydroxy-4-methylpentanoate + Nicotinamide adenine dinucleotide => 3-Carboxy-4-methyl-2-oxopentanoate + H+ + Nicotinamide adenine dinucleotide - reduced  (cytosol)
   Genes: WP_090675788.1

10. 2-Oxo-4-methyl-3-carboxypentanoate decarboxylation, EC 1.1.1.85
   3-Carboxy-4-methyl-2-oxopentanoate + H+ => 4-Methyl-2-oxopentanoate + CO2  (cytosol)
   Genes: none (spontaneous)

11. 3-isopropylmalate dehydratase, EC 4.2.1.33
   3-Carboxy-2-hydroxy-4-methylpentanoate <=> 2-Isopropylmaleate + H2O  (cytosol)
   Genes: WP_090667260.1 or (WP_090667260.1 and WP_090675675.1)

12. L-threonine deaminase, EC 4.3.1.19
   L-Threonine => 2-Oxobutanoate + Ammonium  (cytosol)
   Genes: WP_090672361.1

13. 2-aceto-2-hydroxybutanoate synthase, EC 2.2.1.6
   2-Oxobutanoate + H+ + Pyruvate => (S)-2-Aceto-2-hydroxybutanoate + CO2  (cytosol)
   Genes: WP_090672225.1 and WP_090672705.1

14. Ketol-acid reductoisomerase (2-Acetolactate), EC 1.1.1.86
   (S)-2-Aceto-2-hydroxybutanoate + H+ + Nicotinamide adenine dinucleotide phosphate - reduced <=> (R)-2,3-Dihydroxy-3-methylpentanoate + Nicotinamide adenine dinucleotide phosphate  (cytosol)
   Genes: WP_090672237.1

15. Dihydroxy-acid dehydratase (2,3-dihydroxy-3-methylpentanoate), EC 4.2.1.9
   (R)-2,3-Dihydroxy-3-methylpentanoate => (S)-3-Methyl-2-oxopentanoate + H2O  (cytosol)
   Genes: WP_090668506.1 or WP_090675755.1

Subsystem: Valine, leucine, and isoleucine metabolism